A KEGG organism pathway
Organism: Corynebacterium afermentans subsp. lipophilum (Prokaryotes > Bacteria > Actinomycetota > Corynebacterium)
Genes are placed on KEGG's reference pathway by orthology. The organism may not use every step.

Reaction sequence 1
1) Pimeloyl-[acyl-carrier protein] => 8-Amino-7-oxononanoate. Pimeloyl-[acyl-carrier protein] + L-Alanine <=> 8-Amino-7-oxononanoate + Acyl-carrier protein + CO2 (R10124, EC 2.3.1.47). Catalysed by 8-amino-7-oxononanoate synthase: bioF (CAFEL_06635).
2) New starting compound: Pimeloyl-CoA => 8-Amino-7-oxononanoate. Pimeloyl-CoA + L-Alanine <=> 8-Amino-7-oxononanoate + CoA + CO2 (R03210, EC 2.3.1.47). Catalysed by 8-amino-7-oxononanoate synthase: bioF.
3) 8-Amino-7-oxononanoate => 7,8-Diaminononanoate. S-Adenosyl-L-methionine + 8-Amino-7-oxononanoate <=> S-Adenosyl-4-methylthio-2-oxobutanoate + 7,8-Diaminononanoate (R03231, EC 2.6.1.62). Catalysed by adenosylmethionine---8-amino-7-oxononanoate aminotransferase: bioA (CAFEL_03615).
4) 7,8-Diaminononanoate => Dethiobiotin. ATP + 7,8-Diaminononanoate + CO2 <=> ADP + Orthophosphate + Dethiobiotin (R03182, EC 6.3.3.3). Catalysed by dethiobiotin synthetase: bioD (CAFEL_03620).
5) Dethiobiotin => Biotin. Dethiobiotin + Sulfur donor + 2 S-Adenosyl-L-methionine + 2 e- + 2 H+ <=> Biotin + 2 L-Methionine + 2 5'-Deoxyadenosine (R01078, EC 2.8.1.6). Catalysed by biotin synthase: bioB (CAFEL_02250).

Further reactions
  Pimelate => Pimeloyl-CoA. ATP + Pimelate + CoA <=> AMP + Diphosphate + Pimeloyl-CoA (R03209, EC 6.2.1.14). Catalysed by 6-carboxyhexanoate--CoA ligase: bioW (CAFEL_06640).
  8-Amino-7-(carboxyamino)nonanoate => Dethiobiotin. 8-Amino-7-(carboxyamino)nonanoate + ATP <=> Dethiobiotin + ADP + Orthophosphate (R12934, EC 6.3.3.3). Catalysed by dethiobiotin synthetase: bioD.
  Biotin => Biotinyl-5'-AMP. ATP + Biotin <=> Diphosphate + Biotinyl-5'-AMP (R01074, EC 6.3.4.15). Catalysed by BirA family transcriptional regulator, biotin operon repressor / biotin---[acetyl-CoA-carboxylase] ligase: birA (CAFEL_02430).
  Biotinyl-5'-AMP => Holo-[carboxylase]. Biotinyl-5'-AMP + Apo-[carboxylase] <=> AMP + Holo-[carboxylase] (R05145, EC 6.3.4.15). Catalysed by BirA family transcriptional regulator, biotin operon repressor / biotin---[acetyl-CoA-carboxylase] ligase: birA.

This pathway is Biotin metabolism - Corynebacterium afermentans subsp. lipophilum.
KEGG pathway cafe00780
Class: Metabolism > Metabolism of cofactors and vitamins

Modules complete in this genome
  Biotin biosynthesis, pimeloyl-ACP/CoA => biotin (M00123)
  Biotin biosynthesis, BioW pathway, pimelate => pimeloyl-CoA => biotin (M00577)
